Protoporphyrin-IX biosynthesis in Anaerovirgula multivorans

Class: Porphyrin-containing compound metabolism. Proteins placed by automatic annotation (unreviewed entries).

Sub-pathway: 5-aminolevulinate from L-glutamyl-tRNA(Glu)
Step 1 of 2: glutamyl-tRNA reductase (EC 1.2.1.70). Genes: hemA (SAMN05446037_1010137, A0A239ER33)
  (S)-4-amino-5-oxopentanoate + tRNA(Glu) + NADP(+) = L-glutamyl-tRNA(Glu) + NADPH + H(+) [RHEA:12344]
Step 2 of 2: glutamate-1-semialdehyde 2,1-aminomutase (EC 5.4.3.8). Genes: hemL (SAMN05446037_1010132, A0A239ENG4)
  (S)-4-amino-5-oxopentanoate = 5-aminolevulinate [RHEA:14265]

Sub-pathway: coproporphyrinogen-III from 5-aminolevulinate
Step 1 of 4: porphobilinogen synthase (EC 4.2.1.24). Genes: SAMN05446037_1010133 (A0A239EQU6)
  2 5-aminolevulinate = porphobilinogen + 2 H2O + H(+) [RHEA:24064]
